Isoleucine, leucine, valine biosynthesis in Thermofilum adornatum 1910b

Genome GCF_000446015.1 (Crenarchaeota); 2 of 11 orthologous groups present.

- IlvA, Threonine deaminase (COG1171; EC 4.3.1.19): N186_RS04260 (WP_020962539.1, 407 aa)
- AspB, Alanine aminotransferase (COG0436; EC 2.6.1.2): N186_RS00965 (WP_020961894.1, 399 aa), N186_RS01290 (WP_020961959.1, 397 aa), N186_RS02115 (WP_020962130.1, 401 aa), N186_RS08755 (WP_148682189.1, 388 aa)
Not found in this genome: IlvB (COG0028), IlvH (COG0440), IlvC (COG0059), IlvD (COG0129), LeuA (COG0119), LeuC (COG0065), LeuD (COG0066), IlvE (COG0115), TyrB (COG1448)
